Pathway: Cyanoamino acid metabolism - Anaerotruncus colihominis
KEGG pathway acol00460
Organism: Anaerotruncus colihominis (Prokaryotes > Bacteria > Clostridia > Anaerotruncus)
Derived from the reference map by orthology, which does not show that the pathway is active here.
Class: Metabolism > Metabolism of other amino acids

## Reactions
  Formamide => Ammonia. Formamide + H2O <=> Formate + Ammonia (R00524, EC 3.5.1.49). Catalysed by formamidase: K5I23_07455.
  L-Aspartate => L-Asparagine. ATP + L-Aspartate + Ammonia <=> AMP + Diphosphate + L-Asparagine (R00483, EC 6.3.1.1). Catalysed by aspartate--ammonia ligase: asnA (K5I23_03045), asnA (K5I23_08035).
  L-Asparagine => L-Aspartate. L-Asparagine + H2O <=> L-Aspartate + Ammonia (R00485, EC 3.5.1.1). Catalysed by L-asparaginase: K5I23_14150.
  Dhurrin => (S)-4-Hydroxymandelonitrile. Dhurrin + H2O <=> (S)-4-Hydroxymandelonitrile + beta-D-Glucose (R10035, EC 3.2.1.21). Catalysed by beta-glucosidase: K5I23_08880.
  Glycine <=> L-Serine. 5,10-Methylenetetrahydrofolate + Glycine + H2O <=> Tetrahydrofolate + L-Serine (R00945, EC 2.1.2.1). Catalysed by glycine hydroxymethyltransferase: K5I23_11510.
  Prunasin => Mandelonitrile. Prunasin + H2O <=> Mandelonitrile + D-Glucose (R02558, EC 3.2.1.21). Catalysed by beta-glucosidase: K5I23_08880.
  Amygdalin => Prunasin. Prunasin + D-Glucose <=> Amygdalin + H2O (R02985, EC 3.2.1.21). Catalysed by beta-glucosidase: K5I23_08880.
  Lotaustralin => (2R)-2-Hydroxy-2-methylbutanenitrile. Lotaustralin + H2O <=> (2R)-2-Hydroxy-2-methylbutanenitrile + beta-D-Glucose (R10039, EC 3.2.1.21). Catalysed by beta-glucosidase: K5I23_08880.
  Linamarin => Acetone cyanohydrin. Linamarin + H2O <=> Acetone cyanohydrin + beta-D-Glucose (R10040, EC 3.2.1.21). Catalysed by beta-glucosidase: K5I23_08880.
